Pathway: Sulfur metabolism - Mesoplasma chauliocola
KEGG pathway mchc00920
Organism: Mesoplasma chauliocola (Prokaryotes > Bacteria > Mycoplasmatota > Mesoplasma)
Derived from the reference map by orthology, which does not show that the pathway is active here.
Only part of this genome's gene assignments is listed here.
Class: Metabolism > Energy metabolism

Reactions
* 3'-Phosphoadenylyl sulfate => Adenylyl sulfate. 3'-Phosphoadenylyl sulfate + H2O <=> Adenylyl sulfate + Orthophosphate (R00508, EC 3.1.3.7). Catalysed by bifunctional oligoribonuclease and PAP phosphatase NrnA: CK556_02760, CK556_03580.
